Organism: Prosthecochloris aestuarii DSM 271, genome GCF_000020625.1 (Chlorobiota); 3 of 11 orthologous groups of one pathway present.

- ThiD, Hydroxymethylpyrimidine/phosphomethylpyrimidine kinase (COG0351; EC 2.7.1.49;EC 2.7.4.7): PAES_RS05045 (WP_012505580.1, 275 aa)
  4-amino-5-hydroxymethyl-2-methylpyrimidine + ATP = 4-amino-2-methyl-5-(phosphooxymethyl)pyrimidine + ADP + H(+); 4-amino-2-methyl-5-(phosphooxymethyl)pyrimidine + ATP = 4-amino-2-methyl-5-(diphosphooxymethyl)pyrimidine + ADP
- ThiE, Thiamine monophosphate synthase (COG0352; EC 2.5.1.3): PAES_RS05050 (WP_012505581.1, 202 aa), PAES_RS05055 (WP_244148027.1, 204 aa)
  (1) 2-[(2R,5Z)-2-carboxy-4-methylthiazol-5(2H)-ylidene]ethyl phosphate + 4-amino-2-methyl-5-(diphosphooxymethyl)pyrimidine + 2 H(+) = thiamine phosphate + CO2 + diphosphate. (2) 2-(2-carboxy-4-methylthiazol-5-yl)ethyl phosphate + 4-amino-2-methyl-5-(diphosphooxymethyl)pyrimidine + 2 H(+) = thiamine phosphate + CO2 + diphosphate. (3) 4-methyl-5-(2-phosphooxyethyl)-thiazole + 4-amino-2-methyl-5-(diphosphooxymethyl)pyrimidine + H(+) = thiamine phosphate + diphosphate
- ThiL, Thiamine monophosphate kinase (COG0611; EC 2.7.4.16): PAES_RS01670 (WP_012504926.1, 354 aa), PAES_RS03190 (WP_012505229.1, 371 aa)
  thiamine phosphate + ATP = thiamine diphosphate + ADP
Not found in this genome: ThiC (COG0422), ThiS (COG2104), ThiI (COG0301), ThiG (COG2022), ThiH (COG1060), ThiM (COG2145), ThiN (COG1564), ThiR (COG1992)

Pathway or system: Thiamine biosynthesis.
